Organism: Triticum dicoccoides
Source: MapMan bin assignment (PLAZA 5.0)

Class I interference-sensitive pathway (24):
- MSH5 (MUTS-homolog 5)
- LOC119302829 (Fanconi anemia group J protein homolog)
- LOC119364612 (pachytene checkpoint protein 2 homolog)
- TRIDC4AG018550
- TRIDC2BG049450
- TRIDC2AG046770
- LOC119325095 (E3 ubiquitin-protein ligase CCNB1IP1 homolog)
- LOC119269906 (TPR repeat-containing protein ZIP4-like)
- LOC119268100 (uncharacterized LOC119268100)
- LOC119276000 (uncharacterized LOC119276000)
- LOC119316805 (E3 ubiquitin-protein ligase CCNB1IP1 homolog)
- TRIDC5BG055760
- LOC119317263 (protein SHORTAGE IN CHIASMATA 1 homolog)
- TRIDC4BG030700
- LOC119325056 (protein SHORTAGE IN CHIASMATA 1 homolog)
- TRIDC5BG042320
- TRIDC2AG009190
- LOC119286382 (protein SHORTAGE IN CHIASMATA 1 homolog)
- LOC119353827 (DNA mismatch repair protein MSH4-like)
- LOC119355486 (pachytene checkpoint protein 2 homolog)
- LOC119308822 (DNA mismatch repair protein MSH5-like)
- LOC119295389 (protein SHORTAGE IN CHIASMATA 1 homolog)
- TRIDC3BG064160
- TRIDC2BG010880

Class II interference-insensitive pathway (22):
- LOC119270453 (crossover junction endonuclease MUS81-like)
- LOC119275858 (crossover junction endonuclease MUS81-like)
- LOC119302517 (flap endonuclease GEN-like 1)
- LOC119330424 (single-strand DNA endonuclease 1-like)
- LOC119332593 (fanconi-associated nuclease 1 homolog)
- LOC119340026 (single-strand DNA endonuclease 1)
- LOC119340972 (fanconi-associated nuclease 1 homolog)
- LOC119353847 (uncharacterized ATP-dependent helicase YprA-like)
- LOC119363027 (uncharacterized ATP-dependent helicase YprA-like)
- LOC119366083 (crossover junction endonuclease EME1-like)
- TRIDC1BG015150
- TRIDC1BG017830
- TRIDC2AG033360
- TRIDC2AG072340
- TRIDC2AG072360
- TRIDC2BG078320
- TRIDC3AG026250
- TRIDC3BG071760
- TRIDC3BG077580
- TRIDC5BG050030
- TRIDC6AG019810
- TRIDC7BG001440

RTR Holliday junction dissolution complex (7):
- LOC119355187 (ATP-dependent DNA helicase Q-like 4A)
- TRIDC2AG041240
- TRIDC2BG044200
- TRIDC4AG003180
- TRIDC4AG044240
- TRIDC4BG004680
- TRIDC4BG048340

FANCM-MHF DNA remodeling complex (7):
- TRIDC3AG059780
- TRIDC5AG039870
- TRIDC2AG049390
- TRIDC2BG052120
- TRIDC4BG014960
- TRIDC2BG044620
- TRIDC2AG041690

FIGL1-FLIP regulator complex (4):
- LOC119287672 (uncharacterized LOC119287672)
- LOC119291745 (uncharacterized LOC119291745)
- LOC119300712 (ATPase family AAA domain-containing protein FIGL1-like)
- TRIDC5BG019320

MapMan bin: Cell cycle organisation > mitosis and meiosis > meiotic recombination > meiotic crossover
Identifier: 13.3.5.5
Parent bin: Cell cycle organisation > mitosis and meiosis > meiotic recombination
Child terms with annotated genes: Cell cycle organisation > mitosis and meiosis > meiotic recombination > meiotic crossover > class I interference-sensitive crossover pathway (24); Cell cycle organisation > mitosis and meiosis > meiotic recombination > meiotic crossover > class II interference-insensitive crossover pathway (22); Cell cycle organisation > mitosis and meiosis > meiotic recombination > meiotic crossover > RTR Holliday junction dissolution complex (7); Cell cycle organisation > mitosis and meiosis > meiotic recombination > meiotic crossover > FANCM-MHF DNA remodeling complex (7); Cell cycle organisation > mitosis and meiosis > meiotic recombination > meiotic crossover > FIGL1-FLIP meiotic crossover regulator complex (4)
